One subsystem of EMBL GEMs Nocardia vinacea NBRC 16497, a genome-scale metabolic model of Nocardia vinacea NBRC 16497: 8 reactions and 9 genes.
The model file names no subsystems; reactions are grouped by the subsystem or pathway that their identifiers have in BiGG, VMH, KEGG or MetaCyc, so a group may be only a fragment of its pathway.

- Isocitrate -> Glyoxylate + Succinate in the cytosol. Isocitrate lyase (EC 4.1.3.1), encoded by WP_040696392.1.
- Acetyl-CoA + Glyoxylate + H2O -> CoA + H+ + L-Malate in the cytosol. Malate synthase (EC 2.3.3.9), encoded by WP_040689911.1.
- L-Malate + NAD+ -> CO2 + NADH + Pyruvate in the cytosol. Malic enzyme (NAD) (EC 1.1.1.39), encoded by WP_085998625.1.
- L-Malate + NADP+ -> CO2 + NADPH + Pyruvate in the cytosol. Malic enzyme (NADP) (EC 1.1.1.40), encoded by WP_085998625.1.
- H2O + Diphosphate -> H+ + 2 Phosphate in the cytosol. Inorganic diphosphatase (EC 3.6.1.1), encoded by WP_040686144.1 or WP_040690846.1 or WP_051182798.1 or WP_083898189.1.
- H2O + Inorganic triphosphate -> H+ + Phosphate + Diphosphate in the cytosol. Inorganic triphosphatase (EC 3.6.1.25), encoded by WP_040690846.1.
- CO2 + H2O + Phosphoenolpyruvate -> H+ + Oxaloacetate + Phosphate in the cytosol. Phosphoenolpyruvate carboxylase (EC 4.1.1.31), encoded by WP_040689256.1.
- ATP + Oxaloacetate -> ADP + CO2 + Phosphoenolpyruvate in the cytosol. Phosphoenolpyruvate carboxykinase (EC 4.1.1.49), encoded by WP_040697188.1.

Genes: WP_040696392.1, WP_040689911.1, WP_085998625.1, WP_040686144.1, WP_040690846.1, WP_051182798.1, WP_083898189.1, WP_040689256.1, WP_040697188.1

Subsystem: Anaplerotic Reactions